Drug metabolism - cytochrome P450 in Aggregatibacter kilianii
Subsystem of 2025884.3 (emmamglass/ProbioticsAndWomensHealth), a genome-scale metabolic model of Aggregatibacter kilianii. It holds 4 reactions and 4 genes.
The model file names no subsystems; reactions are grouped by the subsystem or pathway that their identifiers have in BiGG, VMH, KEGG or MetaCyc, so a group may be only a fragment of its pathway.
Gene identifiers with a prefix, such as calt:Cal6303_0328, appear to be sequence matches in KEGG and can belong to other species.

1. 4-Glutathionyl Cyclophosphamide Hydrolase, EC 2.5.1.18
   Aldophosphamide + GSH ⇌ 4-Glutathionyl cyclophosphamide + H2O  (cytosol)
   Genes: calt:Cal6303_0328 or sar:SAR0971 or mme:Marme_2978

2. 2-phenyl-1,3-propanediol monocarbamate:NAD+ oxidoreductase, EC 1.1.1.1
   2-Phenyl-1,3-propanediol monocarbamate + NAD ⇌ 3-Carbamoyl-2-phenylpropionaldehyde + NADH + H+  (cytosol)
   Genes: ret:RHE_PF00203

3. 4-hydroxy-5-phenyltetrahydro-1,3-oxazin-2-one:NAD+ oxidoreductase, EC 1.1.1.1
   4-Hydroxy-5-phenyltetrahydro-1,3-oxazin-2-one + NAD → 5-Phenyl-1,3-oxazinane-2,4-dione + NADH + H+  (cytosol)
   Genes: ret:RHE_PF00203

4. alcophosphamide:NAD+ oxidoreductase, EC 1.1.1.1
   NADH + H+ + Aldophosphamide ⇌ Alcophosphamide + NAD  (cytosol)
   Genes: ret:RHE_PF00203